Organism: Bradyrhizobium retamae. Proteins placed by automatic annotation (unreviewed entries).

Other members. Genes: efp (CQ13_27935, A0A0R3MZG0)

Pathway: polypeptide chain elongation (protein biosynthesis) in Bradyrhizobium retamae.
